S-adenosyl-L-methionine biosynthesis in Botrytis hyacinthi

Class: Amino-acid biosynthesis. Proteins placed by automatic annotation (unreviewed entries).

Sub-pathway: S-adenosyl-L-methionine from L-methionine
Step 1 of 1: methionine adenosyltransferase (EC 2.5.1.6). Genes: BHYA_0238g00080 (A0A4Z1GHY2)
  L-methionine + ATP + H2O = S-adenosyl-L-methionine + phosphate + diphosphate [RHEA:21080]

Not placed at a step:
Other members. Genes: BHYA_0003g00640 (A0A4Z1H8H9)
